Organism: Rattus norvegicus

Inferred computationally, by protein orthology, from the curated human pathway; names of forms and residue numbers follow that pathway's proteins.

Steps:

Reaction 1: Dissociation of Caspase-7 from DIABLO:XIAP:Caspase-7
Equation: DIABLO:XIAP:Caspase-7 => DIABLO dimer:XIAP + Caspase-7
Takes place in: cytosol
Where:
  DIABLO:XIAP:Caspase-7 = complex of XIAP:Caspase-7, DIABLO dimer
  XIAP:Caspase-7 = complex of 2 XIAP, Caspase-7
  Caspase-7 = complex of 2 CASP7(24-198):CASP7(207-303)
  CASP7(24-198):CASP7(207-303) = complex of CASP7(24-198), CASP7(207-303)
  DIABLO dimer = complex of 2 Diablol1
  DIABLO dimer:XIAP = complex of 2 XIAP, DIABLO dimer
Evidence (PubMed): 15650747, 11257231, 10972280, 11140638
Follows, from another pathway: SMAC binds XIAP:Caspase-7
Leads on, in another pathway, to: Caspase-7 translocates to the nucleus; Caspase-mediated cleavage of GAS2; Caspase-mediated cleavage of vimentin at DSVD (85); Caspase-mediated cleavage of FADK 1

Members (3): Casp7, Diablol1, Xiap

Pathway: SMAC(DIABLO)-mediated dissociation of IAP:caspase complexes
Reactome R-RNO-111464

Part of: SMAC, XIAP-regulated apoptotic response

Evidence (PubMed): 11257230, 18619610, 11242052, 10972280, 14512414, 12042762, 11140638